A KEGG organism pathway
Organism: Methylomonas montana (Prokaryotes > Bacteria > other Gammaproteobacteria > Methylomonas)
Genes are placed on KEGG's reference pathway by orthology. The organism may not use every step.

Genes:
  QZJ86_06870: RNA pyrophosphohydrolase [K08311; EC 3.6.1.-]
  QZJ86_18530: Rne/Rng family ribonuclease [K08300; EC 3.1.26.12]
  rhlB (QZJ86_00955): ATP-dependent RNA helicase RhlB [K03732; EC 5.6.2.7]
  eno (QZJ86_16075): phosphopyruvate hydratase [K01689; EC 4.2.1.11]
  pnp (QZJ86_06985): polyribonucleotide nucleotidyltransferase [K00962; EC 2.7.7.8]
  QZJ86_05165: DEAD/DEAH box helicase [K11927; EC 5.6.2.7]
  QZJ86_15450: DEAD/DEAH box helicase [K11927; EC 5.6.2.7]
  rnr (QZJ86_07855): ribonuclease R [K12573; EC 3.1.13.1]
  QZJ86_13965: DEAD/DEAH box helicase [K05592; EC 5.6.2.7]
  QZJ86_03860: RecQ family ATP-dependent DNA helicase [K03654; EC 5.6.2.4]
  QZJ86_04885: RecQ family ATP-dependent DNA helicase [K03654; EC 5.6.2.4]
  rho (QZJ86_00945): transcription termination factor Rho [K03628]
  dnaK (QZJ86_15480): molecular chaperone DnaK [K04043]
  groL (QZJ86_17825): chaperonin GroEL [K04077; EC 5.6.1.7]
  hfq (QZJ86_06695): RNA chaperone Hfq [K03666]
  ppk1 (QZJ86_11680): polyphosphate kinase 1 [K00937; EC 2.7.4.1]
  ppk2 (QZJ86_13590): polyphosphate kinase 2 [K22468; EC 2.7.4.34]
  pcnB (QZJ86_21060): polynucleotide adenylyltransferase PcnB [K00970; EC 2.7.7.19]

This pathway is RNA degradation - Methylomonas montana.
KEGG pathway mmot03018
Class: Genetic Information Processing > Folding, sorting and degradation
